Organism: Oryza sativa Japonica Group
Source: MapMan bin assignment (MapMan store resource 541)

Genes assigned to this bin (1):
- LOC4351127 (beta-glucosidase-like SFR2, chloroplastic)

MapMan bin: Lipid metabolism > galactolipid and sulfolipid biosynthesis > galactolipid galactosyltransferase (SFR2)
Identifier: 5.3.4
Parent bin: Lipid metabolism > galactolipid and sulfolipid biosynthesis
